676743666 targets
Sisymbrium irio, PlantRegMap

Method: promoter motif matches that lie in conserved elements or pass the FunTFBS conservation filter

Targets with a functional binding site (FunTFBS) (84):
676732966, 676794938, 676792474, 676789266, 676718424, 676788774, 676785494, 676726894, 676714320, 676787854, 676772834, 676783160, 676746378, 676748608, 676762740, 676759334, 676725436, 676769160, 676774858, 676740496, 676714610, 676756288, 676713150, 676770552, 676758820,
676785626, 676777012, 676754040, 676731738, 676726686, 676744670, 676771814, 676751354, 676749760, 676733160, 676726702, 676764314, 676731676, 676752030, 676751556, 676721398, 676727420, 676739516, 676762998, 676755676, 676708520, 676708280, 676751500, 676745878, 676769390,
676726896, 676773484, 676771658, 676770570, 676762736, 676712742, 676775504, 676732592, 676746756, 676791058, 676790242, 676724426, 676752708, 676719512, 676786846, 676780716, 676768688, 676761034, 676750318, 676754262, 676714894, 676737116, 676719658, 676746366, 676752724,
676718236, 676712560, 676783038, 676722918, 676735434, 676749702, 676789208, 676740498, 676781408

Targets with a motif in a conserved element (237):
676717948, 676723564, 676713606, 676717246, 676740052, 676751680, 676745890, 676751636, 676713908, 676745964, 676729412, 676748832, 676715636, 676792168, 676762480, 676782158, 676748076, 676756234, 676748378, 676767854, 676765790, 676743332, 676769352, 676772830, 676750066,
676743116, 676743562, 676761302, 676758142, 676779360, 676750714, 676729776, 676729736, 676742344, 676764584, 676742754, 676721316, 676763626, 676739616, 676710996, 676725298, 676716612, 676718878, 676731106, 676716258, 676729486, 676753388, 676749672, 676743418, 676773938,
676749564, 676761304, 676754522, 676757696, 676764394, 676730404, 676722656, 676752176, 676750596, 676753622, 676789956, 676774046, 676753206, 676747500, 676724762, 676748074, 676727888, 676734644, 676715430, 676789590, 676724598, 676709818, 676763128, 676720290, 676740570,
676739630, 676746594, 676764644, 676775122, 676723106, 676757096, 676754684, 676730186, 676762552, 676725252, 676754066, 676788730, 676729670, 676721072, 676734034, 676760712, 676747648, 676746706, 676726030, 676762524, 676734536, 676770326, 676757332, 676754986, 676715160,
676735108, 676789932, 676762750, 676795024, 676744200, 676788154, 676710744, 676765792, 676791648, 676749900, 676740648, 676746416, 676772310, 676762708, 676750728, 676745934, 676731814, 676714184, 676725388, 676742554, 676752410, 676751922, 676733438, 676776736, 676753384,
676726036, 676768076, 676719404, 676735522, 676713870, 676787932, 676757578, 676745444, 676727190, 676749294, 676758678, 676713710, 676713080, 676752396, 676727140, 676759784, 676782494, 676791614, 676793012, 676712670, 676759034, 676742106, 676724322, 676750528, 676776030,
676714752, 676744170, 676771074, 676786626, 676750706, 676787326, 676781758, 676751416, 676734036, 676777930, 676787934, 676761512, 676727192, 676748956, 676752948, 676790804, 676755422, 676723566, 676737900, 676789652, 676716710, 676729162, 676743450, 676762706, 676753782,
676729064, 676727066, 676746754, 676710910, 676786768, 676781416, 676786200, 676729690, 676722988, 676710026, 676781282, 676734706, 676757318, 676721558, 676743078, 676718606, 676792522, 676759598, 676776046, 676723104, 676714162, 676730810, 676737434, 676773732, 676748380,
676723468, 676711388, 676751552, 676714178, 676772174, 676729254, 676730960, 676753228, 676780840, 676734788, 676724568, 676755392, 676743420, 676751254, 676782208, 676715642, 676708976, 676747080, 676793002, 676789660, 676754842, 676758144, 676713116, 676727200, 676712358,
676764452, 676768340, 676714324, 676742234, 676717714, 676757352, 676753764, 676788258, 676751754, 676771098, 676749242, 676729526
